1-deoxy-D-xylulose 5-phosphate biosynthesis in Chlorogloeopsis fritschii PCC 6912

Class: Metabolic intermediate biosynthesis. Proteins placed by automatic annotation (unreviewed entries).

Sub-pathway: 1-deoxy-D-xylulose 5-phosphate from D-glyceraldehyde 3-phosphate and pyruvate
Step 1 of 1: 1-deoxy-D-xylulose-5-phosphate synthase (EC 2.2.1.7). Genes: dxs (PCC6912_24540, A0A433NK60)
  D-glyceraldehyde 3-phosphate + pyruvate + H(+) = 1-deoxy-D-xylulose 5-phosphate + CO2 [RHEA:12605]
